A KEGG organism pathway
Organism: Kibdelosporangium phytohabitans (Prokaryotes > Bacteria > Actinomycetota > Kibdelosporangium)
Derived from the reference map by orthology, which does not show that the pathway is active here.

[Reactions]
* L-Methionine => S-Adenosyl-L-methionine. Orthophosphate + Diphosphate + S-Adenosyl-L-methionine <=> ATP + L-Methionine + H2O (R00177, EC 2.5.1.6). Catalysed by S-adenosylmethionine synthetase: AOZ06_21875, AOZ06_26480, AOZ06_36660.
* cis-beta-D-Glucosyl-2-hydroxycinnamate => cis-2-Hydroxycinnamate. cis-beta-D-Glucosyl-2-hydroxycinnamate + H2O <=> cis-2-Hydroxycinnamate + D-Glucose (R04998, EC 3.2.1.21). Catalysed by beta-glucosidase: AOZ06_10165, AOZ06_19435; beta-glucosidase: AOZ06_00215, AOZ06_03925, AOZ06_06235, AOZ06_26495, AOZ06_42250.
* 3-Dehydroshikimate => 3,5-Dehydroshikimate. 3-Dehydroshikimate + NADP+ <=> 3,5-Dehydroshikimate + NADPH + H+ (R12885, EC 1.1.1.25). Catalysed by 3-dehydroquinate dehydratase / shikimate dehydrogenase: AOZ06_42240.

Name of this pathway: Biosynthesis of various plant secondary metabolites - Kibdelosporangium phytohabitans
KEGG pathway kphy00999
Class: Metabolism > Biosynthesis of other secondary metabolites
